Ribosome biogenesis in eukaryotes - Athalia rosae (coleseed sawfly)
KEGG pathway aroa03008
Organism: Athalia rosae (coleseed sawfly) (Eukaryotes > Animals > Insects > Hymenoptera)
The steps and any description are KEGG's general ones. This genome's genes are matched to them by orthology.
Class: Genetic Information Processing > Translation

Genes:
  CkIIbeta (105683016): casein kinase II subunit beta isoform X1 [K03115]
  CkIIalpha (105684250): casein kinase II subunit alpha [K03097; EC 2.7.11.1]
  Mat89Ba (105686517): nucleolar protein 6 isoform X1 [K14544]
  105692715: ribosomal RNA-processing protein 7 homolog A [K14545]
  105688720: WD repeat-containing protein 43 [K14546]
  l(3)72Dn (105692160): U3 small nucleolar RNA-associated protein 4 homolog [K14548]
  105691953: U3 small nucleolar RNA-associated protein 15 homolog [K14549]
  l(2)k09022 (105686899): HEAT repeat-containing protein 1 [K14550]
  l(2)05287 (105686685): WD repeat-containing protein 75 [K14552]
  wcd (105688780): U3 small nucleolar RNA-associated protein 18 homolog [K14553]
  105683867: WD repeat-containing protein 36 [K14554]
  105686162: transducin beta-like protein 3 [K14555]
  105683236: WD repeat-containing protein 3 [K14556]
  105692952: U3 small nucleolar RNA-associated protein 6 homolog [K14557]
  105692883: periodic tryptophan protein 2 homolog [K14558]
  105689735: U3 small nucleolar ribonucleoprotein protein MPP10 [K14559]
  105683164: U3 small nucleolar ribonucleoprotein protein IMP3 [K14560]
  105687118: U3 small nucleolar ribonucleoprotein protein IMP4 [K14561]
  Fib (105690693): rRNA 2'-O-methyltransferase fibrillarin [K14563; EC 2.1.1.-]
  Nop56 (105689411): nucleolar protein 56 [K14564]
  nop5 (105689938): nucleolar protein 58 [K14565]
  hoip (105689733): NHP2-like protein 1 homolog [K12845]
  Nop60B (112694789): H/ACA ribonucleoprotein complex subunit 4 [K11131; EC 5.4.99.-]
  NHP2 (105688472): H/ACA ribonucleoprotein complex subunit 2-like protein [K11129]
  Gar1 (105690349): probable H/ACA ribonucleoprotein complex subunit 1 [K11128]
  Nop10 (105686844): H/ACA ribonucleoprotein complex subunit 3 [K11130]
  Bka (105687091): rRNA-processing protein FCF1 homolog [K14566]
  drosha (105693495): ribonuclease 3 [K03685; EC 3.1.26.3]
  105684301: ribosomal RNA small subunit methyltransferase NEP1 [K14568; EC 2.1.1.260]
  105684113: ribosome biogenesis protein BMS1 homolog [K14569]
  l(1)G0020 (105682930): RNA cytidine acetyltransferase [K14521; EC 2.3.1.-]
  Rtc1 (105690882): probable RNA 3'-terminal phosphate cyclase-like protein [K11108]
  Pop1 (105688502): ribonucleases P/MRP protein subunit POP1 [K01164; EC 3.1.26.5]
  Pop4 (105692331): ribonuclease P protein subunit p29 [K03538; EC 3.1.26.5]
  Pop5 (105685374): uncharacterized protein LOC105685374 [K03537; EC 3.1.26.5]
  Rpp25 (105691676): ribonuclease P protein subunit p25-like protein [K14525; EC 3.1.26.5]
  Rpp20 (105686977): ribonuclease P protein subunit p20 [K14527; EC 3.1.26.5]
  Rpp30 (105685391): ribonuclease P protein subunit p30 [K03539; EC 3.1.26.5]
  105689880: ribonuclease P protein subunit p40-like [K14530; EC 3.1.26.5]
  105684369: RNA exonuclease 1 homolog isoform X1 [K14570; EC 3.1.-.-]
  Rexo5 (105687754): RNA exonuclease 5 isoform X1 [K14570; EC 3.1.-.-]
  105687332: uncharacterized protein LOC105687332 isoform X1 [K14570; EC 3.1.-.-]
  105683992: probable oligoribonuclease [K13288; EC 3.1.-.-]
  pcm (105683697): 5'-3' exoribonuclease 1 isoform X1 [K12618; EC 3.1.13.-]
  Rat1 (105690122): 5'-3' exoribonuclease 2 homolog [K12619; EC 3.1.13.-]
  Non1 (105685684): nucleolar GTP-binding protein 1 [K06943]
  Ns2 (105685957): nucleolar GTP-binding protein 2 [K14537]
  Ns1 (105691599): guanine nucleotide-binding protein-like 3 homolog [K14538]
  smid (105688759): nuclear valosin-containing protein-like isoform X1 [K14571]
  105690913: midasin [K14572]
  105685867: RNA-binding protein 28 [K14573]
  105685491: RNA-binding protein NOB1 isoform X1 [K11883]
  Ran (105688773): GTP-binding nuclear protein Ran [K07936]
  emb (105684608): exportin-1 [K14290]
  Nmd3 (105686705): 60S ribosomal export protein NMD3 [K07562]
  105686015: nuclear RNA export factor 1-like [K14284]
  105686016: nuclear RNA export factor 1-like [K14284]
  105684031: nuclear RNA export factor 1-like [K14284]
  105690818: nuclear RNA export factor 1-like [K14284]
  Nxt1 (105689435): NTF2-related export protein [K14285]
  eIF6 (105689547): eukaryotic translation initiation factor 6 [K03264]
  Sbds (105690621): ribosome maturation protein SBDS [K14574]
  105693418: elongation factor-like GTPase 1 isoform X1 [K14536; EC 3.6.5.-]
  Ns3 (105687138): large subunit GTPase 1 homolog [K14539; EC 3.6.1.-]
  105684567: ATPase family protein 2 homolog [K14575]
  Ak6 (105686115): adenylate kinase isoenzyme 6 isoform X1 [K18532; EC 2.7.4.3]
  RIOK1 (105689647): serine/threonine-protein kinase RIO1 [K07178; EC 2.7.11.1]
  RIOK2 (105683040): serine/threonine-protein kinase RIO2 [K07179; EC 2.7.11.1]
